Organism: Pelolinea submarina. Proteins placed by automatic annotation (unreviewed entries).

Member: triose-phosphate isomerase (EC 5.3.1.1). Genes: DFR64_1563 (A0A347ZR44), tpiA (DFR64_0090, A0A347ZV46)
  D-glyceraldehyde 3-phosphate = dihydroxyacetone phosphate [RHEA:18585]

Pathway: gluconeogenesis (carbohydrate biosynthesis) in Pelolinea submarina.
